Lipopolysaccharide biosynthesis in Sinorhizobium alkalisoli

Class: Bacterial outer membrane biogenesis. Proteins placed by automatic annotation (unreviewed entries).

Member: 3-deoxy-8-phosphooctulonate synthase (EC 2.5.1.55). Genes: kdsA (A8M32_07935, A0A1E3VFL6)
  D-arabinose 5-phosphate + phosphoenolpyruvate + H2O = 3-deoxy-alpha-D-manno-2-octulosonate-8-phosphate + phosphate [RHEA:14053]
